L-methionine biosynthesis via de novo pathway in Salinisphaera shabanensis E1L3A

Class: Amino-acid biosynthesis. Proteins placed by automatic annotation (unreviewed entries).

Sub-pathway: L-homoserine from L-aspartate
Step 1 of 3: aspartate kinase (EC 2.7.2.4). Genes: lysC (SSPSH_001288, U2ENW9)
  L-aspartate + ATP = 4-phospho-L-aspartate + ADP [RHEA:23776]
Step 2 of 3: aspartate-semialdehyde dehydrogenase (EC 1.2.1.11). Genes: asd (SSPSH_002165, U2EKT8), asd (SSPSH_000387, U2G3F8)
  L-aspartate 4-semialdehyde + phosphate + NADP(+) = 4-phospho-L-aspartate + NADPH + H(+) [RHEA:24284]
Step 3 of 3: homoserine dehydrogenase (EC 1.1.1.3). Genes: hom (SSPSH_001122, U2EPC1)
  L-homoserine + NAD(+) = L-aspartate 4-semialdehyde + NADH + H(+) [RHEA:15757]

Sub-pathway: O-succinyl-L-homoserine from L-homoserine
Step 1 of 1: homoserine O-succinyltransferase (EC 2.3.1.46). Genes: metX (SSPSH_002814, U2FQF3)
  L-homoserine + succinyl-CoA = O-succinyl-L-homoserine + CoA [RHEA:22008]

Sub-pathway: L-homocysteine from O-succinyl-L-homoserine
Step 1 of 1. Genes: metZ (SSPSH_002152, U2FS22)
  O-succinyl-L-homoserine + hydrogen sulfide = L-homocysteine + succinate [RHEA:27826]

Sub-pathway: L-methionine from L-homocysteine (MetE route)
Step 1 of 1: 5-methyltetrahydropteroyltriglutamate--homocysteine S-methyltransferase (EC 2.1.1.14). Genes: metE (SSPSH_000925, U2E8N6)
  5-methyltetrahydropteroyltri-L-glutamate + L-homocysteine = tetrahydropteroyltri-L-glutamate + L-methionine [RHEA:21196]

Sub-pathway: L-methionine from L-homocysteine (MetH route)
Step 1 of 1: methionine synthase (EC 2.1.1.13). Genes: metH2 (SSPSH_002298, U2ELK1)
  (6S)-5-methyl-5,6,7,8-tetrahydrofolate + L-homocysteine = (6S)-5,6,7,8-tetrahydrofolate + L-methionine [RHEA:11172]
